Valine, leucine, and isoleucine metabolism in Paenibacillus alvei DSM 29
Subsystem of AGORA2 Paenibacillus alvei DSM 29, a genome-scale metabolic model of Paenibacillus alvei DSM 29, version 2.01. It holds 38 reactions and 48 genes.
Reactions are grouped by the subsystem they have in other AGORA2 strains.

reaction | equation | compartment | EC | gene rule | PMID
2MEBCOADH: (S)-2-methylbutanoyl-CoA:enzyme N6-(dihydrolipoyl)lysine S-(2-methylbutanoyl)transferase | 2-methylbutanoyl-CoA(4-) + dihydrolipoamide <-> S-(2-Methylbutanoyl)-dihydrolipoamide + Coenzyme A | cytoplasm | 2.3.1.168 | g.25496.CDS.2064 or g.25496.CDS.2045 or g.25496.CDS.4449 or g.25496.CDS.4614 or g.25496.CDS.3257 | -
3MEBCOADH: 3-methylbutanoyl-CoA:enzyme N6-(dihydrolipoyl)lysine | dihydrolipoamide + Isovaleryl-CoA <-> S-(2-Methylbutanoyl)-dihydrolipoamide + Coenzyme A | cytoplasm | 2.3.1.168 | g.25496.CDS.4449 or g.25496.CDS.4614 or g.25496.CDS.2064 or g.25496.CDS.2045 or g.25496.CDS.3257 | -
LPAMMBT2 | 2-Methyl-1-hydroxybutyl-TPP + lipoamide <-> S-(2-Methylbutanoyl)-dihydrolipoamide + Thiamine diphosphate | cytoplasm | 1.2.4.4 | (g.25496.CDS.2359 or g.25496.CDS.3693 or g.25496.CDS.4948) and (g.25496.CDS.4549 or g.25496.CDS.2456 or g.25496.CDS.3567 or g.25496.CDS.4799) | -
3MOBDC2: Branched-chain alpha-keto acid dehydrogenase, E1 component, beta subunit (EC 1.2.4.4) | 3-methyl-2-oxobutanoate + proton + Thiamine diphosphate -> 2-Methyl-1-hydroxypropyl-TPP + Carbon dioxide | cytoplasm | 1.2.4.4 | (g.25496.CDS.3567 or g.25496.CDS.4799 or g.25496.CDS.4549 or g.25496.CDS.2456) and (g.25496.CDS.2359 or g.25496.CDS.3693 or g.25496.CDS.4948) | -
LPAMMPT | 2-Methyl-1-hydroxypropyl-TPP + lipoamide <-> S-(2-Methylpropanoyl)-dihydrolipoamide + Thiamine diphosphate | cytoplasm | 1.2.4.4 | (g.25496.CDS.4799 or g.25496.CDS.3567 or g.25496.CDS.4549 or g.25496.CDS.2456) and (g.25496.CDS.3693 or g.25496.CDS.4948 or g.25496.CDS.2359) | -
DHLCOALT: 2-methylpropanoyl-coa[c]:enzyme N6-(dihydrolipoyl)lysine | dihydrolipoamide + isobutyryl-CoA(4-) <-> S-(2-Methylpropanoyl)-dihydrolipoamide + Coenzyme A | cytoplasm | 2.3.1.168 | g.25496.CDS.4614 or g.25496.CDS.4449 or g.25496.CDS.2045 or g.25496.CDS.2064 or g.25496.CDS.3257 | -
3MOPDC2: 3 methyl 2 oxopentanoate decarboxylase | 3-methyl-2-oxopentanoate + proton + Thiamine diphosphate -> 2-Methyl-1-hydroxybutyl-TPP + Carbon dioxide | cytoplasm | 1.2.4.4 | (g.25496.CDS.4948 or g.25496.CDS.3693 or g.25496.CDS.2359) and (g.25496.CDS.2456 or g.25496.CDS.4549 or g.25496.CDS.3567 or g.25496.CDS.4799) | -
4MOPDC2: 4-methyl-2-oxopentanoate decarboxylase | 4-methyl-2-oxopentanoate + proton + Thiamine diphosphate -> 3-Methyl-1-hydroxybutyl-TPP + Carbon dioxide | cytoplasm | 1.2.4.4 | (g.25496.CDS.3693 or g.25496.CDS.4948 or g.25496.CDS.2359) and (g.25496.CDS.3567 or g.25496.CDS.4799 or g.25496.CDS.2456 or g.25496.CDS.4549) | -
LPAMMBT | 3-Methyl-1-hydroxybutyl-TPP + lipoamide <-> S-(3-Methylbutanoyl)-dihydrolipoamide + Thiamine diphosphate | cytoplasm | 1.2.4.4 | (g.25496.CDS.2359 or g.25496.CDS.4948 or g.25496.CDS.3693) and (g.25496.CDS.4799 or g.25496.CDS.3567 or g.25496.CDS.4549 or g.25496.CDS.2456) | -
ACHBPL: (S)-2-Aceto-2-hydroxybutanoate pyruvate-lyase (carboxylating) | 2-Oxobutanoate + Hydroxy ethyl Thiamin diphosphate <-> (S)-2-Aceto-2-hydroxybutanoate + Thiamine diphosphate | cytoplasm | 2.2.1.6 | 1206781.3.3858_7.peg or 1206781.3.3859_6.peg | -
2AHBUTI: (S)-2-Aceto-2-hydroxybutanoate isomerase | (S)-2-Aceto-2-hydroxybutanoate <-> (R)-3-Hydroxy-3-methyl-2-oxopentanoate | cytoplasm | 1.1.1.86, 5.4.99.3 | g.25496.CDS.3355 or g.25496.CDS.3355 | -
23DHMPO: (R)-2,3-Dihydroxy-3-methylpentanoate:NADP+ oxidoreductase | (R)-2,3-Dihydroxy-3-methylpentanoate + Nicotinamide adenine dinucleotide phosphate <-> (R)-3-Hydroxy-3-methyl-2-oxopentanoate + proton + Nicotinamide adenine dinucleotide phosphate - reduced | cytoplasm | 1.1.1.86 | g.25496.CDS.3355 or g.25496.CDS.3355 | -
KARA2: ketol-acid reductoisomerase (2-Acetolactate) | (S)-2-Aceto-2-hydroxybutanoate + proton + Nicotinamide adenine dinucleotide phosphate - reduced <-> (R)-2,3-Dihydroxy-3-methylpentanoate + Nicotinamide adenine dinucleotide phosphate | cytoplasm | 1.1.1.86 | 1206781.3.3857.peg | -
DHAD2: Dihydroxy-acid dehydratase (2,3-dihydroxy-3-methylpentanoate) | (R)-2,3-Dihydroxy-3-methylpentanoate -> 3-methyl-2-oxopentanoate + Water | cytoplasm | 4.2.1.9 | 1206781.3.3183.peg | -
ACLS_a: pyruvatethiamin diphosphate acetaldehydetransferase | proton + Pyruvate + Thiamine diphosphate -> Carbon dioxide + Hydroxy ethyl Thiamin diphosphate | cytoplasm | 2.2.1.6 | 1206781.3.peg.1654 or 1206781.3.peg.3858 or 1206781.3.peg.3859 | -
ACLS_b: 2-Acetolactate pyruvate-lyase (carboxylating) | (S)-2-Acetolactate + Thiamine diphosphate <-> Hydroxy ethyl Thiamin diphosphate + Pyruvate | cytoplasm | 2.2.1.6 | 1206781.3.3858_7.peg or 1206781.3.3859_6.peg | -
CITRAMALS: citramalate synthase | Acetyl-CoA + Water + Pyruvate -> (R)-2-Methylmalate + Coenzyme A + proton | cytoplasm | - | 1206781.3.2352.peg | -
LPAMS: Lipoamide synthase | S-Acetyldihydrolipoamide + Thiamine diphosphate -> Hydroxy ethyl Thiamin diphosphate + lipoamide | cytoplasm | 1.2.4.1 | g.25496.CDS.4246 and g.25496.CDS.4073 | -
ACOAD20: (S)-2-methylbutanoyl-CoA:oxygen 2,3-oxidoreductase | 2 2-methylbutanoyl-CoA(4-) + O2 -> 2 2-methylcrotonoyl-CoA(4-) + 2 Water | cytoplasm | 1.3.8.1 | g.25496.CDS.5385 or g.25496.CDS.4768 or g.25496.CDS.2222 or g.25496.CDS.272 or g.25496.CDS.5446 | -
ACOAD8: 3-Methylbutanoyl-CoA:(acceptor) 2,3-oxidoreductase | Flavin adenine dinucleotide oxidized + Isovaleryl-CoA <-> 3-methylbut-2-enoyl-CoA(4-) + Flavin adenine dinucleotide reduced | cytoplasm | 1.3.8.4 | g.25496.CDS.4513 | -
MCCCr: Methylcrotonyl-CoA carboxylase | 3-methylbut-2-enoyl-CoA(4-) + ATP + Bicarbonate <-> trans-3-methylglutaconyl-CoA(5-) + ADP + proton + hydrogenphosphate | cytoplasm | 6.4.1.4 | g.25496.CDS.4355 and (g.25496.CDS.4369 or g.25496.CDS.4205) | -
MGCOAH: (S)-3-Hydroxy-3-methylglutaryl-CoA hydro-lyase | Hydroxymethylglutaryl-CoA <-> trans-3-methylglutaconyl-CoA(5-) + Water | cytoplasm | 4.2.1.18 | g.25496.CDS.4015 or g.25496.CDS.4015 | -
ACOADH2: acyl-CoA dehydrogenase (Isobutiryl-CoA) | 2 isobutyryl-CoA(4-) + O2 -> 2 2-Methylprop-2-enoyl-CoA + 2 Water | cytoplasm | 1.3.8.1 | g.25496.CDS.272 or g.25496.CDS.5446 or g.25496.CDS.4768 or g.25496.CDS.5385 or g.25496.CDS.2222 | -
DHAD1: dihydroxy-acid dehydratase (2,3-dihydroxy-3-methylbutanoate) | (R)-2,3-Dihydroxy-3-methylbutanoate -> 3-methyl-2-oxobutanoate + Water | cytoplasm | 4.2.1.9 | 1206781.3.3183.peg | -
3MOBS: 3-methyl-2-oxobutanoate synthase | 3-Carboxy-3-hydroxy-4-methylpentanoate + Coenzyme A + proton <-> 3-methyl-2-oxobutanoate + Acetyl-CoA + Water | cytoplasm | 2.3.3.13, 4.1.3.12 | 1206781.3.31.peg or 1206781.3.3856.peg | -
HIBD: 3 hydroxyisobutyrate dehydrogenase | 3-hydroxy-2-methylpropanoate + Nicotinamide adenine dinucleotide -> 2-methyl-3-oxopropanoate + proton + Nicotinamide adenine dinucleotide - reduced | cytoplasm | 1.1.1.31 | g.25496.CDS.519 or g.25496.CDS.2399 or g.25496.CDS.3020 | -
MMSAD1: methylmalonate-semialdehyde dehydrogenase | 2-methyl-3-oxopropanoate + Coenzyme A + Nicotinamide adenine dinucleotide -> Carbon dioxide + Nicotinamide adenine dinucleotide - reduced + Propanoyl-CoA | cytoplasm | 1.2.1.27 | g.25496.CDS.654 | -
IPMD2: (2R,3S)-3-methylmalate:NAD+ oxidoreductase | D-erythro-3-Methylmalate + Nicotinamide adenine dinucleotide -> 2-Oxobutanoate + Carbon dioxide + Nicotinamide adenine dinucleotide - reduced | cytoplasm | - | 1206781.3.3820.peg | -
IPMDr: 3-isopropylmalate dehydrogenase (EC 1.1.1.85) | 3-Carboxy-2-hydroxy-4-methylpentanoate + Nicotinamide adenine dinucleotide <-> 3-Carboxy-4-methyl-2-oxopentanoate + proton + Nicotinamide adenine dinucleotide - reduced | cytoplasm | 1.1.1.85 | 1206781.3.3820.peg | -
OMCDC: 2-Oxo-4-methyl-3-carboxypentanoate decarboxylation | 3-Carboxy-4-methyl-2-oxopentanoate + proton -> 4-methyl-2-oxopentanoate + Carbon dioxide | cytoplasm | 1.1.1.85 | - | -
IPPMIa: 3-isopropylmalate dehydratase | 3-Carboxy-2-hydroxy-4-methylpentanoate <-> 2-Isopropylmaleate + Water | cytoplasm | 4.2.1.33 | 1206781.3.2907_15.peg or 1206781.3.2908_16.peg | -
IPPMIb: 2-isopropylmalate hydratase | 2-Isopropylmaleate + Water <-> 3-Carboxy-3-hydroxy-4-methylpentanoate | cytoplasm | 4.2.1.33 | 1206781.3.2907_15.peg or 1206781.3.2908_16.peg | -
KARA1: ketol-acid reductoisomerase (2,3-dihydroxy-3-methylbutanoate) | (R)-2,3-Dihydroxy-3-methylbutanoate + Nicotinamide adenine dinucleotide phosphate <-> (S)-2-Acetolactate + proton + Nicotinamide adenine dinucleotide phosphate - reduced | cytoplasm | 1.1.1.86 | 1206781.3.3857.peg | -
ALACI: (S)-2-Acetolactate isomerase | (S)-2-Acetolactate <-> 2-Oxo-3-hydroxyisovalerate | cytoplasm | 5.4.99.3, 1.1.1.86 | 1206781.3.3857.peg | -
KARA3: ketol-acid reductoisomerase (2,3-dihydroxy-3-methylbutanoate) | (R)-2,3-Dihydroxy-3-methylbutanoate + Nicotinamide adenine dinucleotide phosphate <-> 2-Oxo-3-hydroxyisovalerate + proton + Nicotinamide adenine dinucleotide phosphate - reduced | cytoplasm | 1.1.1.86 | 1206781.3.3857.peg | -
MACCOAT: 2-Methylacetyl-CoA thiolase | 2-methylacetoacetyl-CoA(4-) + Coenzyme A -> Acetyl-CoA + Propanoyl-CoA | cytoplasm | 2.3.1.16 | g.25496.CDS.3214 or g.25496.CDS.5452 or g.25496.CDS.3656 or g.25496.CDS.166 | -
MMSAD3: methylmalonate-semialdehyde dehydrogenase (malonic semialdehyde) | Coenzyme A + 3-oxopropanoate + Nicotinamide adenine dinucleotide -> Acetyl-CoA + Carbon dioxide + Nicotinamide adenine dinucleotide - reduced | cytoplasm | 1.2.1.27 | g.25496.CDS.654 | -
OCOAT1: 3-oxoacid CoA-transferase (Succinyl-CoA: acetoacetate) | Acetoacetate + Succinyl-CoA -> Acetoacetyl-CoA + Succinate | cytoplasm | 2.8.3.5 | g.25496.CDS.3972 or g.25496.CDS.3736 | -